NAD(+) biosynthesis in Tindallia californiensis

Class: Cofactor biosynthesis. Proteins placed by automatic annotation (unreviewed entries).

Sub-pathway: nicotinate D-ribonucleotide from nicotinate
Step 1 of 1: nicotinate phosphoribosyltransferase (EC 6.3.4.21). Genes: SAMN05192546_106216 (A0A1H3PHP3)
  5-phospho-alpha-D-ribose 1-diphosphate + nicotinate + ATP + H2O = nicotinate beta-D-ribonucleotide + ADP + phosphate + diphosphate [RHEA:36163]

Sub-pathway: deamido-NAD(+) from nicotinate D-ribonucleotide
Step 1 of 1: nicotinate-nucleotide adenylyltransferase (EC 2.7.7.18). Genes: nadD (SAMN05192546_10559, A0A1H3NCP7)
  nicotinate beta-D-ribonucleotide + ATP + H(+) = deamido-NAD(+) + diphosphate [RHEA:22860]

Sub-pathway: NAD(+) from deamido-NAD(+) (ammonia route)
Step 1 of 1: NAD(+) synthase (EC 6.3.1.5). Genes: nadE (SAMN05192546_10529, A0A1H3NC67)
  deamido-NAD(+) + NH4(+) + ATP = AMP + diphosphate + NAD(+) + H(+) [RHEA:21188]
